Organism: Zea mays Oh7B
Source: MaizeGDB_E2P2_Oh7B E2P2 pathway table (computationally predicted pathway/genome database)

Reactions in order:
1. acetyl-CoA + a [carboxyl-carrier protein dimer]-N6-carboxybiotinyl-L-lysine => malonyl-CoA + a [biotin carboxyl-carrier-protein dimer]-N6-biotinyl-L-lysine (EC 2.1.3.15)
   no enzyme is linked to this step in the database
2. malonyl-CoA + a soluble [acyl-carrier protein] => coenzyme A + a malonyl-[acp] (EC 2.3.1.39)
   no enzyme is linked to this step in the database
3. acetyl-CoA + a malonyl-[acp] + H+ => an acetoacetyl-[acp] + coenzyme A + CO2 (EC 2.3.1.180)
   enzyme: beta-ketoacyl-[acyl-carrier-protein] synthase III, encoded by Zm00038ab070420, Zm00038ab354240, Zm00038ab442640

Genes (3): Zm00038ab070420, Zm00038ab354240, Zm00038ab442640

The pathway described above is: fatty acid biosynthesis initiation I

Identifier: PWY-4381
Synonyms: de novo fatty acid biosynthesis, initial reactions; fatty acid biosynthesis initiation (bacteria and plants)
Pathway class: Fatty Acid Biosynthesis Initiation
Linked pathways: an acetoacetyl-[acp] -> palmitate biosynthesis II (bacteria and plants) -> fatty acid elongation -- saturated; acetyl-CoA -> pyruvate decarboxylation to acetyl CoA
Evidence in the reference record: experimental

Summary (from the reference record of this pathway):
Plant fatty acids are synthesized mainly in leaf mesophyll cells, seeds, and oil-accumulating fruits. The process occurs mainly in plastids, although mitochondria are also capable of synthesizing fatty acids [PMID 14660674]. The initial condensation of an acetyl group and a malonyl group to give rise to acetoacetyl-ACP is carried out by the condensing enzyme β-ketoacyl-[acp] synthase III. This plant enzyme specifically uses a malonyl-[acp] and acetyl-CoA. There is no evidence for the existence of a other enzymes capable of using acetyl-ACP, as seen in bacteria (see superpathway of fatty acid biosynthesis initiation) [PMID 12624762]. acetyl-CoA carboxylase complex is the controlling point for the flux of carbon into lipids. It is a biotin-containing multi-enzyme complex with two activities, biotin carboxylase and carboxyl transferase, catalyzing two half reactions condensing HCO3- with acetyl-CoA to yield malonyl-CoA: 1) a [biotin carboxyl-carrier-protein dimer]-N6-biotinyl-L-lysine + hydrogen carbonate + ATP => phosphate + a [carboxyl-carrier protein dimer]-N6-carboxybiotinyl-L-lysine + ADP + H+ (biotin carboxylase) 2) acetyl-CoA + a [carboxyl-carrier protein dimer]-N6-carboxybiotinyl-L-lysine => malonyl-CoA + a [biotin carboxyl-carrier-protein dimer]-N6-biotinyl-L-lysine (carboxyl transferase) Plants generally have two isoforms of acetyl-CoA carboxylase, the heteromeric form and the homomeric form. The heteromeric form (seen here) is plastid-localized and is involved in fatty acid biosynthesis. The homomeric form is cytosolic and is involved in very-long-chain fatty acid biosynthesis and synthesis of flavonoids.
